Organism: Mannheimia varigena USDA-ARS-USMARC-1296. Proteins placed by automatic annotation (unreviewed entries).

Sub-pathway: CMP-3-deoxy-D-manno-octulosonate from 3-deoxy-D-manno-octulosonate and CTP
Step 1 of 1: 3-deoxy-manno-octulosonate cytidylyltransferase (EC 2.7.7.38). Genes: kdsB (X808_5700, W0QCX7)
  3-deoxy-alpha-D-manno-oct-2-ulosonate + CTP = CMP-3-deoxy-beta-D-manno-octulosonate + diphosphate [RHEA:23448]

Pathway: CMP-3-deoxy-D-manno-octulosonate biosynthesis (nucleotide-sugar biosynthesis) in Mannheimia varigena USDA-ARS-USMARC-1296.
